Phenylalanine, tyrosine and tryptophan biosynthesis in Lelliottia amnigena
Subsystem of Lelliottia_amnigena_S30_bc30__testmultiplegenomes_RAST_fbamodel_SEED_model (TheMEMOLab/SalmonMicrobialGenomeAtlas_SMGA), a genome-scale metabolic model of Lelliottia amnigena. It holds 21 reactions and 20 genes.
The model file names no subsystems; reactions are grouped by the subsystem or pathway that their identifiers have in BiGG, VMH, KEGG or MetaCyc, so a group may be only a fragment of its pathway.

1. ATP:shikimate 3-phosphotransferase, EC 2.7.1.71
   ATP + Shikimate => ADP + H+ + 3-phosphoshikimate  (cytosol_0)
   Genes: Lelliottia_amnigena_S30_bc30__testmultiplegenomes.RAST.CDS.1238 or Lelliottia_amnigena_S30_bc30__testmultiplegenomes.RAST.CDS.2535

2. Phosphoenolpyruvate 3 phosphoshikimate 5 O 1 carboxyvinyl transferase, EC 2.5.1.19
   Phosphoenolpyruvate + 3-phosphoshikimate <=> Phosphate + 5-O--1-Carboxyvinyl-3-phosphoshikimate  (cytosol_0)
   Genes: Lelliottia_amnigena_S30_bc30__testmultiplegenomes.RAST.CDS.3370 or Lelliottia_amnigena_S30_bc30__testmultiplegenomes.RAST.CDS.676

3. 5 O 1 Carboxyvinyl 3 phosphoshikimate phosphate lyase chorismate forming, EC 4.2.3.5
   5-O--1-Carboxyvinyl-3-phosphoshikimate => Phosphate + Chorismate  (cytosol_0)
   Genes: Lelliottia_amnigena_S30_bc30__testmultiplegenomes.RAST.CDS.3563

4. Chorismate pyruvate-lyase (amino-accepting), EC 4.1.3.27
   L-Glutamine + Chorismate => Pyruvate + L-Glutamate + H+ + Anthranilate  (cytosol_0)
   Genes: Lelliottia_amnigena_S30_bc30__testmultiplegenomes.RAST.CDS.4339 and Lelliottia_amnigena_S30_bc30__testmultiplegenomes.RAST.CDS.4340

5. N 5 Phospho D ribosylanthranilate pyrophosphate phosphoribosyl transferase, EC 2.4.2.18
   Anthranilate + PRPP => PPi + H+ + N-5-phosphoribosyl-anthranilate  (cytosol_0)
   Genes: Lelliottia_amnigena_S30_bc30__testmultiplegenomes.RAST.CDS.4339

6. N-(5-Phospho-beta-D-ribosyl)anthranilate ketol-isomerase, EC 5.3.1.24
   N-5-phosphoribosyl-anthranilate <=> 1-(2-carboxyphenylamino)-1-deoxyribulose 5-phosphate  (cytosol_0)
   Genes: Lelliottia_amnigena_S30_bc30__testmultiplegenomes.RAST.CDS.4338

7. 1 2 Carboxyphenylamino 1 deoxy D ribulose 5 phosphate carboxy lyasecyclizing, EC 4.1.1.48
   H+ + 1-(2-carboxyphenylamino)-1-deoxyribulose 5-phosphate => H2O + CO2 + Indoleglycerol phosphate  (cytosol_0)
   Genes: Lelliottia_amnigena_S30_bc30__testmultiplegenomes.RAST.CDS.4338

8. 1S 2R 1 C indol 3 ylglycerol 3 phosphate D glyceraldehyde 3 phosphate lyase, EC 4.1.2.8, 4.2.1.20
   Indoleglycerol phosphate <=> Glyceraldehyde3-phosphate + indol  (cytosol_0)
   Genes: Lelliottia_amnigena_S30_bc30__testmultiplegenomes.RAST.CDS.4336 and Lelliottia_amnigena_S30_bc30__testmultiplegenomes.RAST.CDS.4337

9. L serine hydro lyase adding indole L tryptophan forming, EC 4.2.1.122, 4.2.1.20
   L-Serine + indol => H2O + L-Tryptophan  (cytosol_0)
   Genes: Lelliottia_amnigena_S30_bc30__testmultiplegenomes.RAST.CDS.4336 and Lelliottia_amnigena_S30_bc30__testmultiplegenomes.RAST.CDS.4337

10. Chorismate pyruvatemutase, EC 5.4.99.5
   Chorismate => Prephenate  (cytosol_0)
   Genes: (Lelliottia_amnigena_S30_bc30__testmultiplegenomes.RAST.CDS.3370 or Lelliottia_amnigena_S30_bc30__testmultiplegenomes.RAST.CDS.3372) or Lelliottia_amnigena_S30_bc30__testmultiplegenomes.RAST.CDS.3372

11. Prephenate:NAD+ oxidoreductase(decarboxylating), EC 1.3.1.12
   NAD + Prephenate => NADH + CO2 + p-hydroxyphenylpyruvate  (cytosol_0)
   Genes: Lelliottia_amnigena_S30_bc30__testmultiplegenomes.RAST.CDS.3370 or Lelliottia_amnigena_S30_bc30__testmultiplegenomes.RAST.CDS.676

12. Prephenate:NADP+ oxidoreductase(decarboxylating), EC 1.3.1.13
   NADP + Prephenate => NADPH + CO2 + p-hydroxyphenylpyruvate  (cytosol_0)
   Genes: Lelliottia_amnigena_S30_bc30__testmultiplegenomes.RAST.CDS.3370

13. prephenate hydro lyase decarboxylating phenylpyruvate forming, EC 4.2.1.51, 4.2.1.91
   H+ + Prephenate => H2O + CO2 + Phenylpyruvate  (cytosol_0)
   Genes: (Lelliottia_amnigena_S30_bc30__testmultiplegenomes.RAST.CDS.3372 or Lelliottia_amnigena_S30_bc30__testmultiplegenomes.RAST.CDS.3370) or Lelliottia_amnigena_S30_bc30__testmultiplegenomes.RAST.CDS.3372

14. chorismate pyruvate lyase amino accepting anthranilate forming, EC 4.1.3.27
   NH3 + Chorismate => H2O + Pyruvate + H+ + Anthranilate  (cytosol_0)
   Genes: Lelliottia_amnigena_S30_bc30__testmultiplegenomes.RAST.CDS.4339 and Lelliottia_amnigena_S30_bc30__testmultiplegenomes.RAST.CDS.4340

15. Shikimate pyrroloquinoline quinone 3 oxidoreductase, EC 1.1.5.8, 1.1.99.25
   Pyrroloquinoline-quinone + Shikimate <=> PQQH2 + 3-Dehydroshikimate  (cytosol_0)
   Genes: Lelliottia_amnigena_S30_bc30__testmultiplegenomes.RAST.CDS.4704 or Lelliottia_amnigena_S30_bc30__testmultiplegenomes.RAST.CDS.4705 or Lelliottia_amnigena_S30_bc30__testmultiplegenomes.RAST.CDS.4706

16. Shikimate NADP plus 3 oxidoreductase, EC 1.1.1.25, 1.1.1.282
   NADP + Shikimate <=> NADPH + H+ + 3-Dehydroshikimate  (cytosol_0)
   Genes: Lelliottia_amnigena_S30_bc30__testmultiplegenomes.RAST.CDS.2629

17. Phosphoenolpyruvate D erythrose 4 phosphate C 1 carboxyvinyltransferase phosphate hydrolysing 2 carboxy 2 oxoethyl forming, EC 2.5.1.54, 4.1.2.15
   H2O + Phosphoenolpyruvate + D-Erythrose4-phosphate => Phosphate + DAHP  (cytosol_0)
   Genes: Lelliottia_amnigena_S30_bc30__testmultiplegenomes.RAST.CDS.3369 or Lelliottia_amnigena_S30_bc30__testmultiplegenomes.RAST.CDS.307 or Lelliottia_amnigena_S30_bc30__testmultiplegenomes.RAST.CDS.851

18. 2 Dehydro 3 deoxy D arabino heptonate 7 phosphate phosphate lyase cyclyzing, EC 4.2.3.4
   DAHP => Phosphate + 5-Dehydroquinate  (cytosol_0)
   Genes: Lelliottia_amnigena_S30_bc30__testmultiplegenomes.RAST.CDS.2536

19. 3-Dehydroquinate hydro-lyase, EC 4.2.1.10
   5-Dehydroquinate => H2O + 3-Dehydroshikimate  (cytosol_0)
   Genes: Lelliottia_amnigena_S30_bc30__testmultiplegenomes.RAST.CDS.2655

20. Quinate pyrroloquinoline quinone 3 oxidoreductase, EC 1.1.5.8, 1.1.99.25
   Pyrroloquinoline-quinone + Quinate => 5-Dehydroquinate + PQQH2  (cytosol_0)
   Genes: Lelliottia_amnigena_S30_bc30__testmultiplegenomes.RAST.CDS.4705 or Lelliottia_amnigena_S30_bc30__testmultiplegenomes.RAST.CDS.4706 or Lelliottia_amnigena_S30_bc30__testmultiplegenomes.RAST.CDS.4704

21. L-arogenate:NAD+ oxidoreductase, EC 1.3.1.43, 1.3.1.79
   NAD + Pretyrosine => NADH + CO2 + L-Tyrosine  (cytosol_0)
   Genes: Lelliottia_amnigena_S30_bc30__testmultiplegenomes.RAST.CDS.3370